One subsystem of EMBL GEMs Microbacterium sediminis YLB 01, a genome-scale metabolic model of Microbacterium sediminis YLB 01: 4 reactions and 4 genes.
The model file names no subsystems; reactions are grouped by the subsystem or pathway that their identifiers have in BiGG, VMH, KEGG or MetaCyc, so a group may be only a fragment of its pathway.

1. Adenylate kinase (Inorganic triphosphate), EC 2.7.4.3
   AMP + Inorganic triphosphate <=> ADP + Diphosphate  (cytosol)
   Genes: WP_067024706.1

2. CMP deaminase, EC 3.5.4.12
   CMP + H+ + H2O => Ammonium + UMP  (cytosol)
   Genes: WP_067026376.1

3. CTP synthase  NH3, EC 6.3.4.2
   ATP + Ammonium + UTP => ADP + CTP + 2 H+ + Phosphate  (cytosol)
   Genes: WP_067027417.1

4. 5-Methylcytosine aminohydrolase, EC 3.5.4.1
   H+ + H2O + 5-Methylcytosine <=> Ammonium + Thymine  (cytosol)
   Genes: WP_067028502.1

Subsystem: Nucleotide Metabolism